# DNA replication - Gekko japonicus (Schlegel's Japanese gecko)
KEGG pathway gja03030
Organism: Gekko japonicus (Schlegel's Japanese gecko) (Eukaryotes > Animals > Reptiles > Squamata)
Genes are placed on KEGG's reference pathway by orthology. The organism may not use every step.
Class: Genetic Information Processing > Replication and repair

Genes
* MCM5 (107109424): minichromosome maintenance complex component 5 [K02209; EC 5.6.2.3]
* MCM7 (107114901): minichromosome maintenance complex component 7 [K02210; EC 5.6.2.3]
* MCM4 (107122362): minichromosome maintenance complex component 4 [K02212; EC 5.6.2.3]
* POLA1 (107114015): DNA polymerase alpha 1, catalytic subunit [K02320; EC 2.7.7.7]
* 107123940: DNA polymerase alpha catalytic subunit-like [K02320; EC 2.7.7.7]
* POLA2 (107111038): DNA polymerase alpha subunit B [K02321]
* POLE (107122105): DNA polymerase epsilon, catalytic subunit [K02324; EC 2.7.7.7]
* POLE2 (107122499): DNA polymerase epsilon 2, accessory subunit [K02325; EC 2.7.7.7]
* POLE3 (107120422): DNA polymerase epsilon 3, accessory subunit [K02326; EC 2.7.7.7]
* POLD1 (107113350): DNA polymerase delta 1, catalytic subunit [K02327; EC 2.7.7.7]
* POLD2 (107117398): DNA polymerase delta 2, accessory subunit [K02328]
* MCM2 (107122941): minichromosome maintenance complex component 2 [K02540; EC 5.6.2.3]
* MCM6 (107115413): minichromosome maintenance complex component 6 [K02542; EC 5.6.2.3]
* PRIM1 (107120901): primase (DNA) subunit 1 [K02684; EC 2.7.7.102]
* PRIM2 (107121321): DNA primase large subunit [K02685]
* SSBP1 (107121732): single stranded DNA binding protein 1 [K03111]
* RNASEH1 (107122314): ribonuclease H1 [K03469; EC 3.1.26.4]
* POLD3 (107116957): DNA polymerase delta 3, accessory subunit [K03504]
* POLD4 (107116823): DNA polymerase delta 4, accessory subunit [K03505]
* FEN1 (107109697): flap structure-specific endonuclease 1 [K04799; EC 3.1.-.-]
* 107117034: flap endonuclease 1-like [K04799; EC 3.1.-.-]
* PCNA (107118755): proliferating cell nuclear antigen [K04802]
* RPA1 (107119402): replication protein A1 [K07466]
* RPA2 (107116671): replication protein A2 [K10739]
* RPA3 (107110206): replication protein A3 [K10740]
* DNA2 (107112680): DNA replication helicase/nuclease 2 [K10742; EC 5.6.2.3, 3.1.-.-]
* RNASEH2A (107114399): ribonuclease H2 subunit A [K10743; EC 3.1.26.4]
* RNASEH2B (107125826): ribonuclease H2 subunit B [K10744]
* RNASEH2C (107115227): ribonuclease H2 subunit C [K10745]
* LIG1 (107109747): DNA ligase 1 [K10747; EC 6.5.1.1, 6.5.1.6, 6.5.1.7]
* RFC1 (107116301): replication factor C subunit 1 [K10754]
* RFC4 (107122360): replication factor C subunit 4 [K10755]
* RFC2 (107124640): replication factor C subunit 2 [K10755]
* RFC3 (107107459): replication factor C subunit 3 [K10756]
* RFC5 (107112307): replication factor C subunit 5 [K10756]
